Calvin cycle in Aestuariispira insulae

Class: Carbohydrate biosynthesis. Proteins placed by automatic annotation (unreviewed entries).

Member: fructose-bisphosphate aldolase (EC 4.1.2.13). Genes: DFP90_103104 (A0A3D9HP73)
  beta-D-fructose 1,6-bisphosphate = D-glyceraldehyde 3-phosphate + dihydroxyacetone phosphate [RHEA:14729]
